Pathway: Retinol metabolism - Galendromus occidentalis (western predatory mite)
KEGG pathway goe00830
Organism: Galendromus occidentalis (western predatory mite) (Eukaryotes > Animals > other Arthropods > Chelicerates)
Derived from the reference map by orthology, which does not show that the pathway is active here.
Class: Metabolism > Metabolism of cofactors and vitamins

Reactions
Retinal => Retinoate. Retinal + NAD+ + H2O <=> Retinoate + NADH + H+ (R02123, EC 1.2.1.36). Catalysed by retinal dehydrogenase: 100901452.
Retinoate => all-trans-18-Hydroxyretinoic acid. Retinoate + [Reduced NADPH---hemoprotein reductase] + Oxygen <=> all-trans-18-Hydroxyretinoic acid + [Oxidized NADPH---hemoprotein reductase] + H2O (R08390, EC 1.14.14.1). Catalysed by cytochrome P450 family 3 subfamily A: 100897252, 100897421, 100900073, 100900413, 100901413, 100902352, 100904885, 100907177, 100907234, 100907663, 100908678, 100908916.
Retinoate => all-trans-5,6-Epoxyretinoic acid. Retinoate + NADPH + H+ + Oxygen <=> all-trans-5,6-Epoxyretinoic acid + NADP+ + H2O (R08391, EC 1.14.14.1). Catalysed by cytochrome P450 family 3 subfamily A: 100897252, 100897421, 100900073, 100900413, 100901413, 100902352, 100904885, 100907177, 100907234, 100907663, 100908678, 100908916.
Retinoate => all-trans-4-Hydroxyretinoic acid. Retinoate + [Reduced NADPH---hemoprotein reductase] + Oxygen <=> all-trans-4-Hydroxyretinoic acid + [Oxidized NADPH---hemoprotein reductase] + H2O (R08392, EC 1.14.14.1). Catalysed by cytochrome P450 family 3 subfamily A: 100897252, 100897421, 100900073, 100900413, 100901413, 100902352, 100904885, 100907177, 100907234, 100907663, 100908678, 100908916.
11-cis-Retinal <=> 11-cis-Retinol. 11-cis-Retinol + NAD+ <=> 11-cis-Retinal + NADH + H+ (R03048, EC 1.1.1.315, 1.1.1.-). Catalysed by 11-cis-retinol dehydrogenase / 3alpha-hydroxysteroid dehydrogenase: 100897358.
11-cis-Retinal <=> 11-cis-Retinol. 11-cis-Retinol + NADP+ <=> 11-cis-Retinal + NADPH + H+ (R08380, EC 1.1.1.-). Catalysed by retinol dehydrogenase 11: 100908693.
9-cis-Retinol <=> 9-cis-Retinal. 9-cis-Retinol + NAD+ <=> 9-cis-Retinal + NADH + H+ (R08382, EC 1.1.1.315). Catalysed by 11-cis-retinol dehydrogenase / 3alpha-hydroxysteroid dehydrogenase: 100897358.
9-cis-Retinal => 9-cis-Retinoic acid. 9-cis-Retinal + NAD+ + H2O <=> 9-cis-Retinoic acid + NADH + H+ (R08385, EC 1.2.1.36). Catalysed by retinal dehydrogenase: 100901452.
9-cis-Retinol <=> 9-cis-Retinal. 9-cis-Retinol + NADP+ <=> 9-cis-Retinal + NADPH + H+ (R08383, EC 1.1.1.-). Catalysed by dehydrogenase/reductase SDR family member 4: Dhrs4 (100907230); retinol dehydrogenase 11: 100908693; retinol dehydrogenase 12: 100897470, 100905444, 100906176, 100908611, 100908751, 114828176.
Retinol <=> Retinal. Retinol + NAD+ <=> Retinal + NADH + H+ (R02124, EC 1.1.1.1, 1.1.1.105). Catalysed by S-(hydroxymethyl)glutathione dehydrogenase / alcohol dehydrogenase: Fdh (100905964); 17beta-estradiol 17-dehydrogenase / all-trans-retinol dehydrogenase (NAD+) / 3alpha(17beta)-hydroxysteroid dehydrogenase (NAD+): 100904473; all-trans-retinol dehydrogenase (NAD+): 100900845, 100905181, 100906125.
Retinol <=> Retinal. Retinol + NADP+ <=> Retinal + NADPH + H+ (R08379, EC 1.1.1.300). Catalysed by dehydrogenase/reductase SDR family member 4: Dhrs4; retinol dehydrogenase 11: 100908693; retinol dehydrogenase 12: 100897470, 100905444, 100906176, 100908611, 100908751, 114828176.

Other genes on the map
100901737
108864794
114828067
